A KEGG organism pathway
Organism: Numida meleagris (helmeted guineafowl) (Eukaryotes > Animals > Birds > Galliformes)
Derived from the reference map by orthology, which does not show that the pathway is active here.

## Reaction sequence 1
1. L-Glutamate => 4-Aminobutanoate. L-Glutamate <=> 4-Aminobutanoate + CO2 (R00261, EC 4.1.1.15). Catalysed by glutamate decarboxylase: GAD2 (110394156), GAD1 (110399918).
2. 4-Aminobutanoate <=> Succinate semialdehyde. 4-Aminobutanoate + 2-Oxoglutarate <=> Succinate semialdehyde + L-Glutamate (R01648, EC 2.6.1.19). Catalysed by 4-aminobutyrate aminotransferase / (S)-3-amino-2-methylpropionate transaminase: ABAT (110405784).
3. Succinate semialdehyde => Succinate. Succinate semialdehyde + NAD+ + H2O <=> Succinate + NADH + H+ (R00713, EC 1.2.1.24). Catalysed by succinate-semialdehyde dehydrogenase: ALDH5A1 (110393478).

## Further reactions
L-Glutamate <=> Ammonia + 2-Oxoglutarate. L-Glutamate + NAD+ + H2O <=> 2-Oxoglutarate + Ammonia + NADH + H+ (R00243, EC 1.4.1.3). Catalysed by glutamate dehydrogenase (NAD(P)+): GLUD1 (110399889).
L-Glutamate <=> Ammonia + 2-Oxoglutarate. L-Glutamate + NADP+ + H2O <=> 2-Oxoglutarate + Ammonia + NADPH + H+ (R00248, EC 1.4.1.3). Catalysed by glutamate dehydrogenase (NAD(P)+): GLUD1.
L-Glutamate => L-Glutamine. ATP + L-Glutamate + Ammonia <=> ADP + Orthophosphate + L-Glutamine (R00253, EC 6.3.1.2). Catalysed by glutamine synthetase: GLUL (110402537), 110406932.
L-Glutamine => Ammonia + L-Glutamate. L-Glutamine + H2O <=> L-Glutamate + Ammonia (R00256, EC 3.5.1.2, 6.3.5.5). Catalysed by glutaminase: GLS (110399459); carbamoyl-phosphate synthase / aspartate carbamoyltransferase / dihydroorotase: CAD (110396876).
Ammonia => Carbamoyl phosphate. 2 ATP + Ammonia + CO2 + H2O <=> 2 ADP + Orthophosphate + Carbamoyl phosphate (R00149, EC 6.3.4.16). Catalysed by carbamoyl-phosphate synthase (ammonia): CPS1 (110399288).
L-Glutamine => Carbamoyl phosphate. 2 ATP + L-Glutamine + HCO3- + H2O <=> 2 ADP + Orthophosphate + L-Glutamate + Carbamoyl phosphate (R00575, EC 6.3.5.5). Catalysed by carbamoyl-phosphate synthase / aspartate carbamoyltransferase / dihydroorotase: CAD.
2-Oxoglutaramate => 2-Oxoglutarate. 2-Oxoglutaramate + H2O <=> 2-Oxoglutarate + Ammonia (R00269, EC 3.5.1.3). Catalysed by omega-amidase: NIT2 (110400218).
L-Glutamine => D-Glucosamine 6-phosphate. L-Glutamine + D-Fructose 6-phosphate <=> L-Glutamate + D-Glucosamine 6-phosphate (R00768, EC 2.6.1.16). Catalysed by glutamine---fructose-6-phosphate transaminase (isomerizing): GFPT1 (110387069), GFPT2 (110405487).
L-Glutamine => 5-Phosphoribosylamine. 5-Phosphoribosylamine + Diphosphate + L-Glutamate <=> L-Glutamine + 5-Phospho-alpha-D-ribose 1-diphosphate + H2O (R01072, EC 2.4.2.14). Catalysed by amidophosphoribosyltransferase: PPAT (110398447).
(S)-1-Pyrroline-5-carboxylate <=> L-Glutamate. (S)-1-Pyrroline-5-carboxylate + NAD+ + 2 H2O <=> L-Glutamate + NADH + H+ (R00707, EC 1.2.1.88). Catalysed by 1-pyrroline-5-carboxylate dehydrogenase: ALDH4A1 (110408712).
(S)-1-Pyrroline-5-carboxylate <=> L-Glutamate. (S)-1-Pyrroline-5-carboxylate + NADP+ + 2 H2O <=> L-Glutamate + NADPH + H+ (R00708, EC 1.2.1.88). Catalysed by 1-pyrroline-5-carboxylate dehydrogenase: ALDH4A1.
Citrate => beta-Citryl-L-glutamate. ATP + Citrate + L-Glutamate <=> ADP + Orthophosphate + beta-Citryl-L-glutamate (R10677, EC 6.3.1.17). Catalysed by beta-citrylglutamate/N-acetylaspartylglutamate synthase: RIMKLB (110397764).
L-Alanine <=> Pyruvate. L-Alanine + 2-Oxoglutarate <=> Pyruvate + L-Glutamate (R00258, EC 2.6.1.2). Catalysed by alanine transaminase: GPT2 (110404243).
L-Alanine => Pyruvate. L-Alanine + Glyoxylate <=> Pyruvate + Glycine (R00369, EC 2.6.1.44). Catalysed by alanine-glyoxylate transaminase / (R)-3-amino-2-methylpropionate-pyruvate transaminase: AGXT2 (110389481); alanine-glyoxylate transaminase / serine-glyoxylate transaminase / serine-pyruvate transaminase: AGXT (110398945).
2-Oxosuccinamate => Oxaloacetate. 2-Oxosuccinamate + H2O <=> Oxaloacetate + Ammonia (R00348, EC 3.5.1.3). Catalysed by omega-amidase: NIT2.
L-Aspartate <=> Oxaloacetate. L-Aspartate + 2-Oxoglutarate <=> Oxaloacetate + L-Glutamate (R00355, EC 2.6.1.1). Catalysed by aspartate aminotransferase, cytoplasmic: GOT1 (110400149); aspartate aminotransferase, mitochondrial: GOT2 (110404444).
L-Aspartate => Oxaloacetate. L-Aspartate + H2O + Oxygen <=> Oxaloacetate + Ammonia + Hydrogen peroxide (R00357, EC 1.4.3.2). Catalysed by L-amino-acid oxidase: IL4I1 (110406676).
D-Aspartate => Oxaloacetate. D-Aspartate + H2O + Oxygen <=> Oxaloacetate + Ammonia + Hydrogen peroxide (R00359, EC 1.4.3.1). Catalysed by D-aspartate oxidase: DDO (110396418).
L-Asparagine => L-Aspartate. L-Asparagine + H2O <=> L-Aspartate + Ammonia (R00485, EC 3.5.1.1). Catalysed by L-asparaginase / beta-aspartyl-peptidase: ASRGL1 (110397133).
L-Aspartate => N-Acetyl-L-aspartate. Acetyl-CoA + L-Aspartate <=> CoA + N-Acetyl-L-aspartate (R00487, EC 2.3.1.17). Catalysed by aspartate N-acetyltransferase: ASPNAT (110397424).
N-Acetyl-L-aspartate => L-Aspartate. N-Acetyl-L-aspartate + H2O <=> Acetate + L-Aspartate (R00488, EC 3.5.1.15). Catalysed by aspartoacylase: ASPA (110407641).
L-Aspartate <=> L-Asparagine. ATP + L-Aspartate + L-Glutamine + H2O <=> AMP + Diphosphate + L-Asparagine + L-Glutamate (R00578, EC 6.3.5.4). Catalysed by asparagine synthase (glutamine-hydrolysing): ASNS (110394256).
L-Aspartate => N6-(1,2-Dicarboxyethyl)-AMP. GTP + IMP + L-Aspartate <=> GDP + Orthophosphate + N6-(1,2-Dicarboxyethyl)-AMP (R01135, EC 6.3.4.4). Catalysed by adenylosuccinate synthase: ADSS2 (110396845), ADSS1 (110400746).
N6-(1,2-Dicarboxyethyl)-AMP => Fumarate. N6-(1,2-Dicarboxyethyl)-AMP <=> Fumarate + AMP (R01083, EC 4.3.2.2). Catalysed by adenylosuccinate lyase: ADSL (110392409).
L-Aspartate => N-Carbamoyl-L-aspartate. Carbamoyl phosphate + L-Aspartate <=> Orthophosphate + N-Carbamoyl-L-aspartate (R01397, EC 2.1.3.2). Catalysed by carbamoyl-phosphate synthase / aspartate carbamoyltransferase / dihydroorotase: CAD.
L-Aspartate => N-(L-Arginino)succinate. ATP + L-Citrulline + L-Aspartate <=> AMP + Diphosphate + N-(L-Arginino)succinate (R01954, EC 6.3.4.5). Catalysed by argininosuccinate synthase: ASS1 (110406918).
N-(L-Arginino)succinate => Fumarate. N-(L-Arginino)succinate <=> Fumarate + L-Arginine (R01086, EC 4.3.2.1). Catalysed by argininosuccinate lyase: ASL (110407853).
N-Acetyl-L-aspartate => N-Acetylaspartylglutamate. ATP + N-Acetyl-L-aspartate + L-Glutamate <=> ADP + Orthophosphate + N-Acetylaspartylglutamate (R10678, EC 6.3.2.41). Catalysed by beta-citrylglutamate/N-acetylaspartylglutamate synthase: RIMKLB.
N-Acetylaspartylglutamate => N-Acetyl-L-aspartate. N-Acetylaspartylglutamate + H2O <=> N-Acetyl-L-aspartate + L-Glutamate (R10687, EC 3.4.17.21). Catalysed by glutamate carboxypeptidase II (folate hydrolase 1): 110390755.
N-Acetylaspartylglutamylglutamate => N-Acetylaspartylglutamate. N-Acetylaspartylglutamylglutamate + H2O <=> N-Acetylaspartylglutamate + L-Glutamate (R10688, EC 3.4.17.21). Catalysed by glutamate carboxypeptidase II (folate hydrolase 1): 110390755.

## Compounds on the reference map, across all species
Ammonia; Pyruvate; L-Glutamate; 2-Oxoglutarate; Oxaloacetate; L-Alanine; Succinate; L-Aspartate; L-Glutamine; Fumarate; L-Asparagine; Citrate; Carbamoyl phosphate; Succinate semialdehyde; 4-Aminobutanoate; D-Glucosamine 6-phosphate; D-Aspartate; N-Carbamoyl-L-aspartate; 2-Oxoglutaramate; N-Acetyl-L-aspartate; 2-Oxosuccinamate; 5-Phosphoribosylamine; N-(L-Arginino)succinate; N6-(1,2-Dicarboxyethyl)-AMP; (S)-1-Pyrroline-5-carboxylate; N-Acetylaspartylglutamate; beta-Citryl-L-glutamate; N-Acetylaspartylglutamylglutamate

Name of this pathway: Alanine, aspartate and glutamate metabolism - Numida meleagris (helmeted guineafowl)
KEGG pathway nmel00250
Class: Metabolism > Amino acid metabolism

## Modules complete in this genome
GABA (gamma-Aminobutyrate) shunt (M00027)

## Related pathways
Glycolysis / Gluconeogenesis; Citrate cycle (TCA cycle); Arginine biosynthesis; Purine metabolism; Pyrimidine metabolism; Glycine, serine and threonine metabolism; Arginine and proline metabolism; Histidine metabolism; beta-Alanine metabolism; D-Amino acid metabolism; Glutathione metabolism; Amino sugar and nucleotide sugar metabolism; Pyruvate metabolism; Glyoxylate and dicarboxylate metabolism; Butanoate metabolism; Nicotinate and nicotinamide metabolism; Pantothenate and CoA biosynthesis; Porphyrin metabolism; Nitrogen metabolism
